Organism: Rubrobacter xylanophilus. Proteins placed by automatic annotation (unreviewed entries).

Member: glycine hydroxymethyltransferase (EC 2.1.2.1). Genes: glyA (RxyAA322_09860, A0A510HGM4)
  (6R)-5,10-methylene-5,6,7,8-tetrahydrofolate + glycine + H2O = (6S)-5,6,7,8-tetrahydrofolate + L-serine [RHEA:15481]
Member: methylenetetrahydrofolate reductase (NADH) (EC 1.5.1.54); methylenetetrahydrofolate reductase [NAD(P)H] (EC 1.5.1.20). Genes: RxyAA322_00420 (A0A510HE32), RxyAA322_08770 (A0A510HK93)
  (6S)-5-methyl-5,6,7,8-tetrahydrofolate + NAD(+) = (6R)-5,10-methylene-5,6,7,8-tetrahydrofolate + NADH + H(+) [RHEA:19821]
Member: formate--tetrahydrofolate ligase (EC 6.3.4.3). Genes: fhs_1 (RxyAA322_00430, A0A510HE36), fhs_2 (RxyAA322_08690, A0A510HIB5)
  (6S)-5,6,7,8-tetrahydrofolate + formate + ATP = (6R)-10-formyltetrahydrofolate + ADP + phosphate [RHEA:20221]
Member: methylenetetrahydrofolate dehydrogenase (NADP(+)) (EC 1.5.1.5); methenyltetrahydrofolate cyclohydrolase (EC 3.5.4.9). Genes: folD_1 (RxyAA322_01060, A0A510HE93)
  (6R)-5,10-methylene-5,6,7,8-tetrahydrofolate + NADP(+) = (6R)-5,10-methenyltetrahydrofolate + NADPH [RHEA:22812]
  (6R)-5,10-methenyltetrahydrofolate + H2O = (6R)-10-formyltetrahydrofolate + H(+) [RHEA:23700]
Member: methenyltetrahydrofolate cyclohydrolase (EC 3.5.4.9); methylenetetrahydrofolate dehydrogenase (NADP(+)) (EC 1.5.1.5). Genes: folD_2 (RxyAA322_08670, A0A510HK88)
  (6R)-5,10-methenyltetrahydrofolate + H2O = (6R)-10-formyltetrahydrofolate + H(+) [RHEA:23700]
  (6R)-5,10-methylene-5,6,7,8-tetrahydrofolate + NADP(+) = (6R)-5,10-methenyltetrahydrofolate + NADPH [RHEA:22812]
Other members. Genes: metF-2 (RxyAA322_01230, A0A510HEB5)

Pathway: tetrahydrofolate interconversion (one-carbon metabolism) in Rubrobacter xylanophilus.
